EMBL GEMs Microbispora rosea ATCC 12950, a genome-scale metabolic model of Microbispora rosea ATCC 12950: subsystems with one or two reactions
The model file names no subsystems; reactions are grouped by the subsystem or pathway that their identifiers have in BiGG, VMH, KEGG or MetaCyc, so a group may be only a fragment of its pathway.

Ubiquinone and other terpenoid-quinone biosynthesis
- 2-Oxoglutarate + H+ + Isochorismate -> 2-Succinyl-6-hydroxy-2,4-cyclohexadiene-1-carboxylate + CO2 + Pyruvate in the cytosol. 2 succinyl 6 hydroxy 2 4 cyclohexadiene 1 carboxylate synthase (EC 2.2.1.9, 2.5.1.64, 4.1.1.71), encoded by menD.

Benzoate degradation
- CoA + 3-Oxoadipyl-CoA -> Acetyl-CoA + Succinyl-CoA in the cytosol. 3-oxoadipyl-CoA thiolase (EC 2.3.1.174), encoded by WP_076434115.1 or WP_076440787.1.

Urea cycle and metabolism of amino groups
- 4-Aminobutanal + H2O + NADP+ -> 4-Aminobutanoate + 2 H+ + NADPH in the cytosol. 4-Aminobutyraldehyde:NAD+ oxidoreductase (EC 1.2.1.3), encoded by adh.

Aminosugars metabolism
- N-Acetyl-D-glucosamine 6-phosphate <-> N-Acetyl-D-glucosamine 1-phosphate in the cytosol. Phosphoacetylglucosamine mutase (EC 5.4.2.3), encoded by WP_076432528.1.

Nucleotides and nucleic acids
- ATP + Deoxycytidine -> ADP + DCMP + H+ in the cytosol. Deoxycytidine kinase (EC 2.7.1.145, 2.7.1.213, 2.7.1.74), no gene assigned.
- 2 H2O + O2 + Urate -> Allantoin + CO2 + Hydrogen peroxide in the cytosol. Uricase (EC 1.7.3.3), no gene assigned.

Nucleotides
- DAMP + DATP <-> 2 DADP in the cytosol. Adenylate kinase (d form), encoded by ACIBK1_RS21835.
- ATP + H+ + Sulfate -> Adenosine 5'-phosphosulfate + Diphosphate in the cytosol. Sulfate adenylyltransferase (EC 2.7.7.4), encoded by cysN and WP_076434023.1.

Purine synthesis
- Adenosine + GTP -> AMP + GDP + H+ in the cytosol. Adenosine kinase, encoded by WP_076431968.1.
- Adenosine + DGTP -> AMP + DGDP + H+ in the cytosol. Adenosine kinase, encoded by WP_076431968.1.

Transport of unknown mechanism
- Acetamide [extracellular space] <-> Acetamide [cytosol]. Acetamide transport, extracellular, no gene assigned.

Thiamine metabolism
- 5-amino-1-(5-phospho-D-ribosyl)imidazole + 2 H+ -> 4-Amino-5-hydroxymethyl-2-methylpyrimidine + Glycolaldehyde + Phosphate in the cytosol. 4 amino 5 hydroxymethyl 2 methylpyrimidine synthetase, no gene assigned.

Coenzymes and prosthetic groups
- 5-amino-1-(5-phospho-D-ribosyl)imidazole + H2O -> 4-Amino-5-hydroxymethyl-2-methylpyrimidine + Glycolaldehyde + 0.5 O2 + Phosphate in the cytosol. 4 amino 5 hydroxymethyl 2 methylpyrimidine synthetase, no gene assigned.

IMP Biosynthesis
- 5-amino-1-(5-phospho-D-ribosyl)imidazole + CO2 <-> 5-amino-1-(5-phospho-D-ribosyl)imidazole-4-carboxylate + H+ in the cytosol. Phosphoribosylaminoimidazole carboxylase (EC 4.1.1.21), encoded by (WP_030509364.1 and ACIBK1_RS20620) or (purE and ACIBK1_RS20620).

Glycerolipid metabolism
- D-Glyceraldehyde + H+ + NADPH -> Glycerol + NADP+ in the cytosol. Alcohol dehydrogenase  glycerol  NADP (EC 1.1.1.72), encoded by WP_076436227.1 or WP_076438606.1.
- D-Glyceraldehyde + H2O + NAD+ -> (R)-Glycerate + 2 H+ + NADH in the cytosol. D-Glyceraldehyde dehydrogenase (EC 1.2.1.3), encoded by WP_076438147.1 or adh.

1 2 Propanediol Catabolism
- H+ + NADH + Propanal <-> NAD+ + 1-Propanol in the cytosol. Alcohol dehydrogenase Propanal (EC 1.1.1.202), encoded by WP_076442014.1.
- CoA + NAD+ + Propanal <-> H+ + NADH + Propanoyl-CoA in the cytosol. Methylmalonate-semialdehyde dehydrogenase (propanol) (EC 1.2.1.87), encoded by WP_076441277.1.

Ubiquinone Biosynthesis
- 2-Demethylmenaquinone 8 + S-Adenosyl-L-methionine + H+ -> S-Adenosyl-L-homocysteine + Menaquinol 8 in the cytosol. S-adenosylmethione:2-demthylmenaquinone methyltransferase (menaquinone 8), encoded by ACIBK1_RS05595.

ATP-driven transport
- ATP [cytosol] + H2O [cytosol] + L-Arginine [extracellular space] -> ADP [cytosol] + L-Arginine [cytosol] + H+ [cytosol] + Phosphate [cytosol]. L-arginine transport via ABC system (EC 3.6.3.21), encoded by WP_076435498.1 and WP_076436062.1 and ACIBK1_RS02085.

Alternate Carbon and Nitrogen source, Amines and Polyamines Metabolism
- Betaine aldehyde + H2O + NADP+ -> Glycine betaine + 2 H+ + NADPH in the cytosol. Betaine-aldehyde dehydrogenase (EC 1.2.1.8), encoded by ACIBK1_RS07110 or ACIBK1_RS33880 or WP_076438161.1 or WP_083744384.1.
- H2O + Choline sulfate -> Choline + H+ + Sulfate in the cytosol. CHOLINE-SULFATASE-RXN (EC 3.1.6.6), encoded by WP_030507861.1.

Aromatic Compounds Degradation, Toluene Pathway
- O2 + Catechol -> 2-Hydroxymuconate semialdehyde in the cytosol. Catechol 2 3 dioxygenase (EC 1.13.11.2), encoded by WP_076438145.1.
- H2O + 2-Hydroxymuconate semialdehyde -> Formate + 2 H+ + 2-Oxopent-4-enoate in the cytosol. 2 hydroxymuconic semi aldehyde (EC 3.7.1.9), encoded by WP_076443344.1.

Pyrimidine metabolism
- CTP + H+ + H2O -> Ammonium + UTP in the cytosol. DCTP deaminase (EC 3.5.4.13), encoded by dcd.

Secondary transporters
- 2-Dehydro-3-deoxy-D-gluconate [extracellular space] + H+ [extracellular space] <-> 2-Dehydro-3-deoxy-D-gluconate [cytosol] + H+ [cytosol]. 2-dehydro-3-deoxy-D-gluconate transport via proton symport, reversible, no gene assigned.
- H+ [extracellular space] + D-Sorbitol [extracellular space] -> H+ [cytosol] + D-Sorbitol [cytosol]. D sorbitol transport in via proton symport, no gene assigned.

Folate biosynthesis
- Dihydroneopterin -> Glycolaldehyde + 2 Amino 4 hydroxy 6 hydroxymethyl 7 8 dihydropteridine in the cytosol. Dihydroneopterin aldolase, no gene assigned.
- Chorismate + Ammonium -> 4-amino-4-deoxychorismate + H2O in the cytosol. PABB (EC 2.6.1.85), encoded by WP_076433457.1.

UTP/CTP de novo Synthesis
- (S)-Dihydroorotate + Menaquinone 6 <-> Orotate + Menaquinol 6 in the cytosol. DHORD3 (EC 1.3.3.1), encoded by ACIBK1_RS36945.

Riboflavin metabolism
- GTP + 3 H2O -> Formate + 2 H+ + Diphosphate + 2 5 Diamino 6 hydroxy 4 5 phosphoribosylamino pyrimidine in the cytosol. GTP cyclohydrolase II, encoded by WP_083743872.1.
- H+ + H2O + 2 5 Diamino 6 hydroxy 4 5 phosphoribosylamino pyrimidine -> 5-Amino-6-(5'-phosphoribosylamino)uracil + Ammonium in the cytosol. Diaminohydroxyphosphoribosylaminopyrimidine deaminase, encoded by WP_076432098.1.

Tetrahydrobiopterin
- H+ + NADH + 6,7-Dihydrobiopterin -> NAD+ + Tetrahydrobiopterin in the cytosol. 6,7-dihydropteridine reductase (EC 1.5.1.34), encoded by WP_076439627.1.

Energy Metabolism
- FADH2 + Menaquinone 8 -> FAD + Menaquinol 8 in the cytosol. Menaquinone:FAD oxidoreductase, encoded by WP_076436839.1 and WP_076436842.1 and WP_076442626.1.
- FADH2 + 2 NAD+ + Ferredoxin (reduced form 4:2) <-> FAD + 2 NADH + Ferredoxin (oxidized form 4:2) in the cytosol. NAD:FAD oxidoreductase, encoded by WP_076436839.1 and WP_076436842.1.

Methane metabolism
- Formate + NAD+ -> CO2 + NADH in the cytosol. Formate dehydrogenase (EC 1.2.1.2), encoded by WP_076432781.1 and WP_076441662.1.

Photosynthesis
- H+ + NADP+ + 2 Reduced ferredoxin <-> NADPH + 2 Oxidized ferredoxin in the cytosol. Ferredoxin---NADP+ reductase (EC 1.18.1.2), no gene assigned.
- H+ + NADPH + 0.5 O2 -> H2O + NADP+ in the cytosol. Mehler reaction (EC 1.6.3.2), encoded by ACIBK1_RS28860.

Respiratory chain
- NADP+ + Reduced ferredoxin <-> H+ + NADPH + Oxidized ferredoxin in the cytosol. FRDO (EC 1.18.1.2), encoded by ACIBK1_RS06485 and WP_076435474.1.

One carbon pool by folate
- 5,6,7,8-Tetrahydrofolate + S Aminomethyldihydrolipoylprotein -> 5,10-Methylenetetrahydrofolate + Ammonium + Dihydrolipolprotein in the cytosol. Glycine cleavage complex (EC 2.1.2.10), encoded by WP_076434879.1 or WP_076435587.1.

Calvin cycle/Pentose phosphate pathway
- (R)-S-Lactoylglutathione <-> Reduced glutathione + Methylglyoxal in the cytosol. Glyoxalase I; Ni-dependent (EC 4.4.1.5), encoded by WP_076432596.1.

Glutathione metabolism
- 2 Reduced glutathione + Hydrogen peroxide -> Oxidized glutathione + 2 H2O in the cytosol. Glutathione peridoxase (EC 1.11.1.9), encoded by WP_030505324.1.
- ATP + 2 H2O + 5-Oxoproline -> ADP + L-Glutamate + H+ + Phosphate in the cytosol. 5-Oxoproline amidohydrolase (ATP-hydrolysing) (ir) (EC 3.5.2.9), encoded by WP_076433836.1 or WP_076438805.1.

Putative Transporters
- 3-hydroxycinnamic acid [extracellular space] + H+ [extracellular space] <-> 3-hydroxycinnamic acid [cytosol] + H+ [cytosol]. 3-hydroxycinnamic acid transport via proton symport, reversible, encoded by WP_083743900.1.
- 3-(3-hydroxy-phenyl)propionate [extracellular space] + H+ [extracellular space] <-> 3-(3-hydroxy-phenyl)propionate [cytosol] + H+ [cytosol]. 3-(3-hydroxyphenyl)propionate transport via proton symport, reversible, encoded by WP_083743900.1.

Butanoate metabolism
- CO2 + H2O <-> H+ + Bicarbonate in the cytosol. HCO3 equilibration reaction (EC 4.2.1.1), encoded by ACIBK1_RS11615 or WP_076434620.1 (can also be spontaneous).

Terpenoid backbone biosynthesis
- Hydroxymethylglutaryl CoA -> Acetoacetate + Acetyl-CoA in the cytosol. Hydroxymethylglutaryl-CoA lyase (EC 4.1.3.4), encoded by WP_076433729.1.

Channel-type facilitator
- Potassium [cytosol] + H+ [extracellular space] -> H+ [cytosol] + Potassium [extracellular space]. Potassium transport out via proton antiport, encoded by ACIBK1_RS38890.
- Nitrite [cytosol] -> Nitrite [extracellular space]. Nitrite transport, extracellular, encoded by WP_076437521.1.

Laminarine Metabolism
- H2O + Laminaribiose -> 2 D-Glucose in the cytosol. Laminaribiase, encoded by WP_076433358.1 or WP_076438529.1.
- 14 H2O + Laminarin (n=30 repeat units, beta -1,3 glc) -> 15 Laminaribiose in the extracellular space. Laminarinase (extracellular), encoded by WP_076437321.1.

Inositol phosphate metabolism
- D-Glucose 6-phosphate -> 1D-myo-Inositol 1-phosphate in the cytosol. Myo Inositol 1 phosphate synthase (EC 5.5.1.4), encoded by ACIBK1_RS02150 or WP_076443321.1.

Inositol Metabolism
- CoA + Malonate semialdehyde + NAD+ -> Acetyl-CoA + CO2 + NADH in the cytosol. Methylmalonate-semialdehyde dehydrogenase (malonic semialdehyde) (EC 1.2.1.27), encoded by WP_076441277.1.

Sugar Metabolism
- Maltoheptaose -> Maltooligosyltrehalose in the cytosol. MOTS, encoded by WP_076434796.1.
- H2O + Maltooligosyltrehalose -> Maltopentaose + Trehalose in the cytosol. MOTH, encoded by WP_076434797.1.

Nicotinate and nicotinamide metabolism
- H+ + Nicotinate + 5-Phospho-alpha-D-ribose 1-diphosphate -> Nicotinate D-ribonucleotide + Diphosphate in the cytosol. NAPRTase (EC 2.4.2.11), encoded by WP_076442099.1.

Purine metabolism
- ATP + IDP -> ADP + ITP in the cytosol. Nucleoside diphosphate kinase  ATPIDP (EC 2.7.4.6), encoded by ndk.

Other
- H+ + Ammonia <-> Ammonium in the cytosol. Ammomnium proton dissociation, spontaneous (no gene).

Biomass and maintenance functions
- ATP + H2O -> ADP + H+ + Phosphate in the cytosol. Nucleoside-triphosphatase (ATP) (EC 3.6.4.9), encoded by dnaK or WP_076433400.1 or WP_076437471.1 or WP_083744853.1.
- ATP + H2O -> ADP + H+ + Phosphate in the cytosol. ATP maintenance requirement (EC 3.6.1.15, 3.6.1.3, 3.6.1.5), spontaneous (no gene).

Photorespiration/Glyoxylate Degredation
- H+ + Oxalate -> CO2 + Formate in the cytosol. Oxalate decarboxylase (EC 4.1.1.2), no gene assigned.

Gluconeogenesis
- H+ + Pyruvate + Lipoamide -> CO2 + S-Acetyldihydrolipoamide in the cytosol. Pyruvate dehydrogenase (lipoamide) (EC 1.2.4.1), encoded by WP_030508778.1 or (ACIBK1_RS37130 and WP_083744958.1).
- CoA + S-Acetyldihydrolipoamide <-> Acetyl-CoA + Dihydrolipoamide in the cytosol. Pyruvate dehydrogenase (dihydrolipoamide) reversible (EC 2.3.1.12), no gene assigned.

Homogentisate Pathway
- O2 + L-Phenylalanine + Tetrahydrobiopterin -> H2O + L-Tyrosine + 6,7-Dihydrobiopterin in the cytosol. L-Phenylalanine,tetrahydrobiopterin:oxygen oxidoreductase (4-hydroxylating) Phenylalanine, tyrosine and tryptophan biosynthesis EC:1.14.16.1, encoded by WP_076441265.1.

Respiration
- ATP + Diphosphate -> ADP + Inorganic triphosphate in the cytosol. Polyphosphate kinase, encoded by WP_076434030.1 or ppk2.
- ATP + Phosphate -> ADP + Diphosphate in the cytosol. Polyphosphate kinase, encoded by ppk2.

CoA Biosynthesis
- D-4'-Phosphopantothenate + ATP + L-Cysteine -> N-((R)-4-Phosphopantothenoyl)-L-cysteine + AMP + H+ + Diphosphate in the cytosol. 4'-Phosphopantothenate:L-cysteine ligase (EC 6.3.2.5), encoded by WP_076432074.1.

Vitamin B6 metabolism
- O2 + Pyridoxine -> Hydrogen peroxide + Pyridoxal in the cytosol. Pyridoxine oxidase (EC 1.4.3.5), encoded by WP_076438482.1.

Pyridoxine Metabolism
- 2 Hydrogen peroxide + Pyridoxamine -> 2 H2O + Ammonium + 0.5 O2 + Pyridoxal in the cytosol. Pyridoxal oxidase (EC 1.4.3.5), encoded by WP_076438482.1.

Cofactor Metabolism
- Isochorismate + Succinic semialdehyde -> 2-Succinyl-6-hydroxy-2,4-cyclohexadiene-1-carboxylate + Pyruvate in the cytosol. SHCHCS, encoded by menD.
- Fe2+ + Sirohydrochlorin 2 -> 2 H+ + Siroheme in the cytosol. SHCHF2, encoded by WP_030509629.1.

Oxidoreduction of electron transfer metabolites
- H+ + NADPH + Succinyl-CoA <-> CoA + NADP+ + Succinic semialdehyde in the cytosol. Succinyl-coA reductase (NADPH) (EC 1.2.1.76), encoded by WP_076442012.1.

Lipopolysaccharide biosynthesis
- DTDP-L-rhamnose + NADP+ <-> DTDP-4-dehydro-6-deoxy-L-mannose + H+ + NADPH in the cytosol. DTDP-4-dehydrorhamnose reductase (EC 1.1.1.133), encoded by WP_076435436.1.

Cofactor and Prosthetic Group Metabolism
- Hydrogen peroxide + Reduced thioredoxin -> 2 H2O + Oxidized thioredoxin in the cytosol. Hydrogen peroxide reductase (thioredoxin) (EC 1.11.1.16), encoded by WP_030505324.1 or (WP_030507026.1 and WP_076434872.1) or (trxA and WP_076434872.1) or (WP_076433809.1 and WP_076434872.1) or (WP_076434872.1 and WP_081903602.1).

Tryptophan metabolism
- 2-Oxoglutarate + L-Tryptophan <-> L-Glutamate + Indolepyruvate in the cytosol. Tryptophan transaminase (EC 2.6.1.27), encoded by WP_030511324.1 or ACIBK1_RS02220 or WP_083744497.1.

Aminosugar metabolism
- H2O + UDP-N-acetyl-D-glucosamine -> N-Acetyl-D-mannosamine + H+ + UDP in the cytosol. UDP-N-acetyl-D-glucosamine 2-epimerase (Hydrolysis) (EC 5.1.3.7), encoded by WP_076436214.1.

UREA CYCLE
- 2 H+ + H2O + Urea -> CO2 + 2 Ammonium in the cytosol. Urease (EC 3.5.1.5), encoded by ACIBK1_RS28715 and ACIBK1_RS28710 and ACIBK1_RS28705.

Transport, ABC system
- ATP [cytosol] + H2O [cytosol] + Urea [periplasm] -> ADP [cytosol] + H+ [cytosol] + Phosphate [cytosol] + Urea [cytosol]. Urea transport via ABC system (periplasm), encoded by WP_030506284.1 and WP_076437851.1 and WP_076437853.1 and WP_083743892.1 and WP_083744518.1.